MapMan bin: Protein translocation > chloroplast > thylakoid membrane SRP insertion system > membrane insertase (ALB3/ALB4)
Species: Brachypodium distachyon
Database: MapMan bin assignment (PLAZA 5.0)
Identifier: 23.1.7.5
Parent bin: Protein translocation > chloroplast > thylakoid membrane SRP insertion system

Genes assigned to this bin (2):
- LOC100834142 (inner membrane protein ALBINO3, chloroplastic)
- LOC100831342 (inner membrane protein ALBINO3, chloroplastic)
